iYL619_PCP (YeastsModels): Pyrimidine metabolism
Organism: Yarrowia lipolytica CLIB122
59 reactions and 26 genes.

reaction | equation | compartment | EC | gene rule | PMID
dihydroorotate dehydrogenase (fumarate) | (S)-Dihydroorotate + Fumarate <-> Orotate + Succinate | cytoplasm | - | YALI0D18920g | -
Orotidine-5'-phosphate:diphosphate phospho-alpha-D-ribosyl-transferase | Orotidine 5'-phosphate + Diphosphate <-> Orotate + 5-Phospho-alpha-D-ribose 1-diphosphate | cytoplasm | - | YALI0F21527g | -
UMP:diphosphate phospho-alpha-D-ribosyltransferase | Uracil + 5-Phospho-alpha-D-ribose 1-diphosphate -> UMP + Diphosphate | cytoplasm | - | YALI0E20625g or YALI0F31273g | -
ATP:UMP phosphotransferase | ATP + UMP <-> ADP + UDP | cytoplasm | - | YALI0F09339g | -
Uridine 5'-monophosphate phosphohydrolase | UMP + H2O -> Uridine + Phosphate | cytoplasm | - | YALI0A08217g or YALI0C19866g | -
ATP:uridine 5'-phosphotransferase | ATP + Uridine -> ADP + UMP + H+ | cytoplasm | - | YALI0E31009g | -
orotidine-5'-phosphate carboxy-lyase (UMP-forming) | Orotidine 5'-phosphate + H+ <-> UMP + CO2 | cytoplasm | - | - | -
UTP:uridine 5'-phosphotransferase | UTP + Uridine -> UDP + UMP + H+ | cytoplasm | - | YALI0E31009g | -
GTP:uridine 5'-phosphotransferase | GTP + Uridine -> GDP + UMP + H+ | cytoplasm | - | YALI0E31009g | -
ITP:uridine 5'-phosphotransferase | ITP + Uridine -> IDP + UMP + H+ | cytoplasm | - | YALI0E31009g | -
dATP:uridine 5'-phosphotransferase | dATP + Uridine -> dADP + UMP + H+ | cytoplasm | - | YALI0E31009g | -
dGTP:uridine 5'-phosphotransferase | dGTP + Uridine -> dGDP + UMP + H+ | cytoplasm | - | YALI0E31009g | -
dTTP:uridine 5'-phosphotransferase | dTTP + Uridine -> dTDP + UMP + H+ | cytoplasm | - | YALI0E31009g | -
ATP:dTDP phosphotransferase | ATP + dTDP <-> ADP + dTTP | cytoplasm | - | YALI0F09229g | -
dTTP:cytidine 5'-phosphotransferase | dTTP + Cytidine -> dTDP + CMP + H+ | cytoplasm | - | YALI0E31009g | -
ATP:dTMP phosphotransferase | ATP + dTMP <-> ADP + dTDP | cytoplasm | - | YALI0C13354g | -
dTDP phosphohydrolase | dTDP + H2O -> dTMP + Phosphate + H+ | cytoplasm | - | YALI0C19712g | -
Thymidylate 5'-phosphohydrolase | dTMP + H2O -> Thymidine + Phosphate | cytoplasm | - | YALI0A08217g or YALI0C19866g | -
dTTP nucleotidohydrolase | dTTP + H2O -> dTDP + Phosphate + H+ | cytoplasm | - | YALI0C19712g | -
dCTP:uridine 5'-phosphotransferase | dCTP + Uridine -> dCDP + UMP + H+ | cytoplasm | - | YALI0E31009g | -
ATP:dCMP phosphotransferase | ATP + dCMP <-> ADP + dCDP | cytoplasm | - | YALI0F09339g | -
ATP:dCDP phosphotransferase | ATP + dCDP <-> ADP + dCTP | cytoplasm | - | YALI0F09229g | -
dCTP:cytidine 5'-phosphotransferase | dCTP + Cytidine -> dCDP + CMP + H+ | cytoplasm | - | YALI0E31009g | -
dUTP:uridine 5'-phosphotransferase | dUTP + Uridine -> dUDP + UMP + H+ | cytoplasm | - | YALI0E31009g | -
ATP:dUDP phosphotransferase | ATP + dUDP <-> ADP + dUTP | cytoplasm | - | YALI0F09229g | -
dUTP:cytidine 5'-phosphotransferase | dUTP + Cytidine -> dUDP + CMP + H+ | cytoplasm | - | YALI0E31009g | -
ATP:dUMP phosphotransferase | ATP + dUMP <-> ADP + dUDP | cytoplasm | - | YALI0C13354g | -
dUTP nucleotidohydrolase | dUTP + H2O -> dUMP + Diphosphate + H+ | cytoplasm | - | YALI0F19448g | -
5,10-Methylenetetrahydrofolate:dUMP C-methyltransferase | dUMP + 5,10-Methylenetetrahydrofolate -> 7,8-Dihydrofolate + dTMP | cytoplasm | - | YALI0C10901g | -
dCMP aminohydrolase | dCMP + H2O + H+ <-> dUMP + Ammonium | cytoplasm | - | YALI0C23210g | -
Uridine:phosphate alpha-D-ribosyltransferase | Uridine + Phosphate <-> Uracil + alpha-D-Ribose 1-phosphate | cytoplasm | - | - | -
Cytidine:orthophosphate alpha-D-ribosyltransferase | Cytidine + Phosphate <-> Cytosine + alpha-D-Ribose 1-phosphate | cytoplasm | - | - | -
Cytosine aminohydrolase | Cytosine + H2O + H+ -> Uracil + Ammonium | cytoplasm | - | YALI0F22517g | -
ATP:CMP phosphotransferase | ATP + CMP <-> ADP + CDP | cytoplasm | - | YALI0F09339g | -
2'-Deoxycytidine diphosphate:oxidized-thioredoxin 2'-oxidoreductase | Reduced thioredoxin + CDP -> dCDP + Oxidized thioredoxin + H2O | cytoplasm | - | YALI0B03630g and YALI0D03333g and YALI0F31735g | -
NADPH:oxidized-thioredoxin oxidoreductase | Oxidized thioredoxin + NADPH + H+ -> Reduced thioredoxin + NADP+ | cytoplasm | - | YALI0D27126g | -
2'-Deoxyuridine 5'-diphosphate:oxidized-thioredoxin 2'-oxidoreductase | Reduced thioredoxin + UDP -> dUDP + Oxidized thioredoxin + H2O | cytoplasm | - | YALI0B03630g and YALI0D03333g and YALI0F31735g | -
ATP:CDP phosphotransferase | ATP + CDP <-> ADP + CTP | cytoplasm | - | YALI0F09229g | -
CTP phosphohydrolase | CTP + H2O -> CDP + Phosphate + H+ | cytoplasm | - | YALI0C19712g | -
CDP phosphohydrolase | CDP + H2O -> CMP + Phosphate + H+ | cytoplasm | - | YALI0C19712g | -
ATP:UDP phosphotransferase | ATP + UDP <-> ADP + UTP | cytoplasm | - | YALI0F09229g | -
UTP:cytidine 5'-phosphotransferase | UTP + Cytidine -> UDP + CMP + H+ | cytoplasm | - | YALI0E31009g | -
UTP phosphohydrolase | UTP + H2O -> UDP + Phosphate + H+ | cytoplasm | - | YALI0C19712g | -
UTP:ammonia ligase (ADP-forming) | ATP + UTP + Ammonium -> ADP + Phosphate + CTP + 2 H+ | cytoplasm | - | YALI0B05368g | -
UTP:L-glutamine amido-ligase (ADP-forming) | ATP + UTP + L-Glutamine + H2O -> ADP + Phosphate + CTP + L-Glutamate + 2 H+ | cytoplasm | - | YALI0B05368g | -
Cytidine-5'-monophosphate phosphohydrolase | CMP + H2O -> Cytidine + Phosphate | cytoplasm | - | YALI0A08217g or YALI0C19866g | -
ATP:cytidine 5'-phosphotransferase | ATP + Cytidine -> ADP + CMP + H+ | cytoplasm | - | YALI0E31009g | -
GTP:cytidine 5'-phosphotransferase | GTP + Cytidine -> GDP + CMP + H+ | cytoplasm | - | YALI0E31009g | -
ITP:cytidine 5'-phosphotransferase | ITP + Cytidine -> IDP + CMP + H+ | cytoplasm | - | YALI0E31009g | -
dATP:cytidine 5'-phosphotransferase | dATP + Cytidine -> dADP + CMP + H+ | cytoplasm | - | YALI0E31009g | -
dGTP:cytidine 5'-phosphotransferase | dGTP + Cytidine -> dGDP + CMP + H+ | cytoplasm | - | YALI0E31009g | -
Cytidine aminohydrolase | Cytidine + H+ + H2O -> Uridine + Ammonium | cytoplasm | - | YALI0D17072g | -
2'-Deoxycytidine 5'-monophosphate phosphohydrolase | dCMP + H2O -> Deoxycytidine + Phosphate | cytoplasm | - | YALI0A08217g or YALI0C19866g | -
Deoxycytidine aminohydrolase | Deoxycytidine + H2O + H+ -> Deoxyuridine + Ammonium | cytoplasm | - | YALI0D17072g | -
deoxyuridine:orthophosphate 2-deoxy-D-ribosyltransferase; deoxyuridine:orthophosphate ribosyltransferase | Deoxyuridine + Phosphate -> Uracil + 2-Deoxy-D-ribose 1-phosphate | cytoplasm | - | YALI0F30129g | -
(S)-dihydroorotate amidohydrolase | (S)-Dihydroorotate + H2O <-> N-Carbamoyl-L-aspartate + H+ | cytoplasm | - | YALI0F22781g | -
UDP phosphohydrolase | UDP + H2O -> UMP + Phosphate + H+ | cytoplasm | - | YALI0C19712g | -
hydrogen-carbonate:L-glutamine amido-ligase (ADP-forming, carbamate-phosphorylating) | 2 ATP + L-Glutamine + Bicarbonate + H2O -> 2 ADP + Phosphate + L-Glutamate + Carbamoyl phosphate + 2 H+ | cytoplasm | - | YALI0C23969g and YALI0D07370g or YALI0E09493g | -
carbamoyl-phosphate:L-aspartate carbamoyltransferase | Carbamoyl phosphate + L-Aspartate -> Phosphate + N-Carbamoyl-L-aspartate + H+ | cytoplasm | - | YALI0E09493g | -

Genes: YALI0B03630g, YALI0D03333g, YALI0F31735g, YALI0D18920g, YALI0D27126g, YALI0C10901g, YALI0E09493g, YALI0F30129g, YALI0F21527g, YALI0E20625g, YALI0F31273g, YALI0E31009g, YALI0F09339g, YALI0F09229g, YALI0C13354g, YALI0A08217g, YALI0C19866g, YALI0F22781g, YALI0F22517g, YALI0C23210g, YALI0D17072g, YALI0F19448g, YALI0C19712g, YALI0B05368g, YALI0C23969g, YALI0D07370g